Organism: Bauldia litoralis. Proteins placed by automatic annotation (unreviewed entries).

Sub-pathway: XMP from IMP
Step 1 of 1: IMP dehydrogenase (EC 1.1.1.205). Genes: guaB (SAMN02982931_03323, A0A1G6DFI2)
  IMP + NAD(+) + H2O = XMP + NADH + H(+) [RHEA:11708]

Pathway: XMP biosynthesis via de novo pathway (purine metabolism) in Bauldia litoralis.
